# DNA replication - Borrelia hermsii DAH
KEGG pathway bhr03030
Organism: Borrelia hermsii DAH (Prokaryotes > Bacteria > Spirochaetota > Borrelia)
Genes are placed on KEGG's reference pathway by orthology. The organism may not use every step.
Class: Genetic Information Processing > Replication and repair

## Genes
BH0579: DNA polymerase III alpha subunit [K02337; EC 2.7.7.7]
BH0765: DNA polymerase III subunit gamma/tau [K02343; EC 2.7.7.7]
BH0461: DNA polymerase III subunit gamma/tau [K02343; EC 2.7.7.7]
BH0455: hypothetical cytosolic protein [K02340; EC 2.7.7.7]
BH0438: DNA polymerase III, beta chain [K02338; EC 2.7.7.7]
BH0111: replicative DNA helicase [K02314; EC 5.6.2.3]
BH0710: DNA primase [K02316; EC 2.7.7.101]
BH0114: single-strand DNA binding protein [K03111]
BH0046: ribonuclease HII [K03470; EC 3.1.26.4]
BH0548: DNA polymerase I [K02335; EC 2.7.7.7]
BH0552: NAD-dependent DNA ligase [K01972; EC 6.5.1.2]
